Peptidoglycan biosynthesis - Bradyrhizobium huanghuaihaiense CB3035
KEGG pathway bhua00550
Organism: Bradyrhizobium huanghuaihaiense CB3035
The steps and any description are KEGG's general ones. This genome's genes are matched to them by orthology.
Only part of this genome's gene assignments is listed here.
Class: Metabolism > Glycan biosynthesis and metabolism

Peptidoglycan is a macromolecule made of long aminosugar strands cross-linked by short peptides. It forms the cell wall in bacteria surrounding the cytoplasmic membrane. The glycan strands are typically comprised of repeating N-acetylglucosamine (GlcNAc) and N-acetylmuramic acid (MurNAc) disaccharides. Each MurNAc is linked to a peptide of three to five amino acid residues. Disaccharide subunits are first assembled on the cytoplasmic side of the bacterial membrane on a polyisoprenoid anchor (lipid I and II). Polymerization of disaccharide subunits by transglycosylases and cross-linking of glycan strands by transpeptidases occur on the other side of the membrane. Bacterial cell wall biosynthesis inhibitors form a major class of antibiotics.

## Reactions
- UDP-N-acetyl-alpha-D-glucosamine => UDP-N-acetyl-3-(1-carboxyvinyl)-D-glucosamine. Phosphoenolpyruvate + UDP-N-acetyl-alpha-D-glucosamine <=> UDP-N-acetyl-3-(1-carboxyvinyl)-D-glucosamine + Orthophosphate (R00660, EC 2.5.1.7). Catalysed by UDP-N-acetylglucosamine 1-carboxyvinyltransferase: murA (N2603_00050).

## Other genes on the map
- N2603_24245: penicillin-binding protein 1A [K05366; EC 2.4.99.28, 3.4.16.4]
- N2603_30395: PBP1A family penicillin-binding protein [K05366; EC 2.4.99.28, 3.4.16.4]
- N2603_44380: penicillin-binding protein 1A [K05366; EC 2.4.99.28, 3.4.16.4]
